Organism: Cardamine hirsuta
Source: MapMan bin assignment (PLAZA 5.0)

Genes assigned to this bin (2):
- CARHR045400
- CARHR192580

MapMan bin: Carbohydrate metabolism > oligosaccharide metabolism > galactinol-sucrose galactosyltransferase
Identifier: 3.4.5
Parent bin: Carbohydrate metabolism > oligosaccharide metabolism
